superpathway of branched chain amino acid biosynthesis

Organism: Musa balbisiana
Source: MbalbisianaCyc enzyme list, placed on PMN pathways by enzyme name (computationally predicted pathway/genome database)

Identifier: BRANCHED-CHAIN-AA-SYN-PWY
Synonyms: superpathway of L-leucine, L-valine, and L-isoleucine biosynthesis
Pathway class: Proteinogenic Amino Acid Biosynthesis
Sub-pathways: L-valine biosynthesis; L-isoleucine biosynthesis I (from threonine); L-leucine biosynthesis
Linked pathways: L-threonine -> L-threonine biosynthesis
Evidence in the reference record: computational

Reactions in order:
[L-valine biosynthesis]
1. H+ + 2 pyruvate => (S)-2-acetolactate + CO2 (EC 2.2.1.6; ACETOLACTSYN-RXN)
   enzyme: acetolactate synthase, encoded by ITC1587_BCHR10_G29978, ITC1587_BCHR6_G15893, ITC1587_BCHR6_G16263, ITC1587_BCHR6_G17776
2. (S)-2-acetolactate + NADPH + H+ => (2R)-2,3-dihydroxy-3-methylbutanoate + NADP+ (EC 1.1.1.86; ACETOLACTREDUCTOISOM-RXN)
   enzyme: (2R)-2,3-dihydroxy-3-methylbutanoate:NADP+ oxidoreductase (isomerizing), encoded by ITC1587_BCHR3_G08334, ITC1587_BCHR6_G16834, ITC1587_BCHR7_G21195
3. (2R)-2,3-dihydroxy-3-methylbutanoate => 3-methyl-2-oxobutanoate + H2O (EC 4.2.1.9; DIHYDROXYISOVALDEHYDRAT-RXN)
   enzyme: 2,3-dihydroxy-isovalerate dehydratase, encoded by ITC1587_BCHR4_G08876
4. L-glutamate + 3-methyl-2-oxobutanoate <=> L-valine + 2-oxoglutarate (EC 2.6.1.42; BRANCHED-CHAINAMINOTRANSFERVAL-RXN)
   no enzyme is linked to this step in the database
[L-leucine biosynthesis]
5. acetyl-CoA + 3-methyl-2-oxobutanoate + H2O => (2S)-2-isopropylmalate + coenzyme A + H+ (EC 2.3.3.13; 2-ISOPROPYLMALATESYN-RXN)
   enzyme: 2-isopropylmalate synthase, encoded by ITC1587_BCHR8_G22274
6. (2S)-2-isopropylmalate <=> 2-isopropylmaleate + H2O (EC 4.2.1.33; 3-ISOPROPYLMALISOM-RXN)
   enzyme: (2S)-2-isopropylmalate hydro-lyase (2-isopropylmaleate-forming), encoded by ITC1587_BCHR2_G04962, ITC1587_BCHR10_G30368, ITC1587_BCHR1_G00048
7. 2-isopropylmaleate + H2O <=> (2R,3S)-3-isopropylmalate (EC 4.2.1.33; RXN-8991)
   enzyme: 3-isopropylmalate dehydratase, encoded by ITC1587_BCHR2_G04962, ITC1587_BCHR10_G30368, ITC1587_BCHR1_G00048
8. (2R,3S)-3-isopropylmalate + NAD+ => (2S)-2-isopropyl-3-oxosuccinate + NADH + H+ (EC 1.1.1.85; 3-ISOPROPYLMALDEHYDROG-RXN)
   enzyme: 3-isopropylmalate dehydrogenase, encoded by ITC1587_BCHR6_G16598, ITC1587_BCHRUN_RANDOM_G38185
9. H+ + (2S)-2-isopropyl-3-oxosuccinate => 4-methyl-2-oxopentanoate + CO2 (RXN-7800; spontaneous)
10. L-glutamate + 4-methyl-2-oxopentanoate <=> L-leucine + 2-oxoglutarate (EC 2.6.1.6, 2.6.1.42; BRANCHED-CHAINAMINOTRANSFERLEU-RXN)
   enzyme: leucine transaminase, encoded by ITC1587_BCHR9_G26553, ITC1587_BCHR3_G06753, ITC1587_BCHR3_G06754, ITC1587_BCHR8_G21883, ITC1587_BCHR8_G24373
[L-isoleucine biosynthesis I (from threonine)]
11. L-threonine => (Z)-2-aminobutenoate + H2O (RXN-15122)
   enzyme: threonine deaminase, encoded by ITC1587_BCHR9_G27848, ITC1587_BCHR8_G21740, ITC1587_BCHR4_G10240, ITC1587_BCHR5_G13015
12. (Z)-2-aminobutenoate => 2-iminobutanoate (RXN-15121; spontaneous)
13. 2-iminobutanoate + H2O => 2-oxobutanoate + ammonium (EC 3.5.99.10; RXN-15123; spontaneous)
   follows step 11
14. H+ + pyruvate + 2-oxobutanoate => (S)-2-aceto-2-hydroxybutanoate + CO2 (EC 2.2.1.6; ACETOOHBUTSYN-RXN)
   no enzyme is linked to this step in the database
   follows step 11
15. H+ + (S)-2-aceto-2-hydroxybutanoate + NADPH => (R)-2,3-dihydroxy-3-methylpentanoate + NADP+ (EC 1.1.1.86; ACETOOHBUTREDUCTOISOM-RXN)
   no enzyme is linked to this step in the database
16. (R)-2,3-dihydroxy-3-methylpentanoate => (3S)-3-methyl-2-oxopentanoate + H2O (EC 4.2.1.9; DIHYDROXYMETVALDEHYDRAT-RXN)
   no enzyme is linked to this step in the database
17. L-glutamate + (3S)-3-methyl-2-oxopentanoate => L-isoleucine + 2-oxoglutarate (EC 2.6.1.42; BRANCHED-CHAINAMINOTRANSFERILEU-RXN)
   no enzyme is linked to this step in the database

Genes (23): ITC1587_BCHR10_G29978, ITC1587_BCHR6_G15893, ITC1587_BCHR6_G16263, ITC1587_BCHR6_G17776, ITC1587_BCHR3_G08334, ITC1587_BCHR6_G16834, ITC1587_BCHR7_G21195, ITC1587_BCHR4_G08876, ITC1587_BCHR8_G22274, ITC1587_BCHR2_G04962, ITC1587_BCHR10_G30368, ITC1587_BCHR1_G00048, ITC1587_BCHR6_G16598, ITC1587_BCHRUN_RANDOM_G38185, ITC1587_BCHR9_G26553, ITC1587_BCHR3_G06753, ITC1587_BCHR3_G06754, ITC1587_BCHR8_G21883, ITC1587_BCHR8_G24373, ITC1587_BCHR9_G27848, ITC1587_BCHR8_G21740, ITC1587_BCHR4_G10240, ITC1587_BCHR5_G13015
